Organism: Acinetobacter nectaris CIP 110549. Proteins placed by automatic annotation (unreviewed entries).

Member: UDP-glucose 4-epimerase (EC 5.1.3.2). Genes: P256_02429 (V2T3E3)
  UDP-alpha-D-glucose = UDP-alpha-D-galactose [RHEA:22168]

Pathway: galactose metabolism (carbohydrate metabolism) in Acinetobacter nectaris CIP 110549.
